Murein Recycling in Corynebacterium uterequi DSM 45634
Subsystem of EMBL GEMs Corynebacterium uterequi DSM 45634, a genome-scale metabolic model of Corynebacterium uterequi DSM 45634. It holds 4 reactions and 2 genes.
The model file names no subsystems; reactions are grouped by the subsystem or pathway that their identifiers have in BiGG, VMH, KEGG or MetaCyc, so a group may be only a fragment of its pathway.

- D-Alanyl-D-alanine + H2O => 2 D-Alanine in the cytosol. D-alanine-D-alanine dipeptidase (EC 3.4.13.22), encoded by WP_047259065.1.
- H2O + Two disacharide linked murein units, pentapeptide crosslinked tetrapeptide (A2pm->D-ala) (middle of chain) => Two linked disacharide pentapeptide and tetrapeptide murein units (uncrosslinked, middle of chain) in the periplasm. Murein D,D-endopeptidase (murein5px4p) (periplasm), encoded by WP_047260202.1.
- Two linked disacharide tetrapeptide murein units (uncrosslinked, middle of chain) => 2 N-Acetyl-D-glucosamine(anhydrous)N-Acetylmuramyl-tetrapeptide in the periplasm. Murein lytic transglycosylase (murein4p4p) (periplasm), no gene assigned.
- N-Acetyl-D-glucosamine(anhydrous)N-Acetylmuramyl-tetrapeptide + H2O => L-alanine-D-glutamate-meso-2,6-diaminoheptanedioate-D-alanine + N-Acetyl-D-glucosamine(anhydrous)N-Acetylmuramic acid in the periplasm. N-Acetyl-D-glucosamine(anhydrous)N-Acetylmuramyl-tetrapeptide amidase (periplasm), no gene assigned.